AGORA2 Streptococcus sanguinis SK1057: Glutathione metabolism
Organism: Streptococcus sanguinis SK1057
6 reactions and 6 genes.

reaction | equation | compartment | EC | gene rule | PMID
AMPTASECG: Alanyl Aminopeptidase (Cys-Gly) | L-cysteinylglycine + H2O -> L-cysteine + Glycine | cytosol | 3.4.11.1, 3.4.11.2, 3.4.11.23, 3.4.13.-, 3.4.13.18 | (WP_004186259.1 or HMPREF9394_RS06575) or HMPREF9394_RS01505 | -
GLUCYS: Gamma-Glutamylcysteine Synthetase | ATP + L-cysteine + L-glutamate -> ADP + gamma-L-Glutamyl-L-cysteine + H+ + phosphate | cytosol | 6.3.2.2 | HMPREF9394_RS09720 | -
GTHS: Glutathione Synthetase | ATP + gamma-L-Glutamyl-L-cysteine + Glycine -> ADP + Reduced glutathione + H+ + phosphate | cytosol | 6.3.2.3 | HMPREF9394_RS09720 | -
GOR: Glutathione: 15-HPETE oxidoreductase | 15(S)-HPETE(1-) + 2 Reduced glutathione <-> Oxidized glutathione + H2O + (15S)-15-Hydroxy-5,8,11-cis-13-trans-eicosatetraenoate | cytosol | - | WP_004186192.1 | -
GTHRD: glutathione disulfide reductase | 2 Reduced glutathione + NADP+ <-> Oxidized glutathione + H+ + NADPH | cytosol | 1.8.1.7 | HMPREF9394_RS06785 | -
GTHP: Glutathione Peroxidase | 2 Reduced glutathione + Hydrogen peroxide -> Oxidized glutathione + 2 H2O | cytosol | 1.11.1.9 | WP_004186192.1 or WP_004186192.1 | -

Genes: WP_004186259.1, HMPREF9394_RS06575, HMPREF9394_RS01505, HMPREF9394_RS09720, WP_004186192.1, HMPREF9394_RS06785